Gluconeogenesis in Zhengella mangrovi

Class: Carbohydrate biosynthesis. Proteins placed by automatic annotation (unreviewed entries).

Member: pyruvate, water dikinase (EC 2.7.9.2). Genes: CSC94_06950 (A0A2G1QPQ4), CSC94_04370 (A0A2G1QQZ7)
  pyruvate + ATP + H2O = phosphoenolpyruvate + AMP + phosphate + 2 H(+) [RHEA:11364]
Member: glucose-6-phosphate isomerase (EC 5.3.1.9). Genes: pgi (CSC94_22825, A0A2G1QGS5)
  alpha-D-glucose 6-phosphate = beta-D-fructose 6-phosphate [RHEA:11816]
Member: triose-phosphate isomerase (EC 5.3.1.1). Genes: CSC94_13770 (A0A2G1QMA5), tpiA (CSC94_03915, A0A2G1QSD1)
  D-glyceraldehyde 3-phosphate = dihydroxyacetone phosphate [RHEA:18585]
Member: phosphoenolpyruvate carboxykinase (ATP) (EC 4.1.1.49). Genes: pckA (CSC94_02975, A0A2G1QU05)
  oxaloacetate + ATP = phosphoenolpyruvate + ADP + CO2 [RHEA:18617]
Member: pyruvate carboxylase (EC 6.4.1.1). Genes: pyc (CSC94_15715, A0A2G1QKJ5)
  hydrogencarbonate + pyruvate + ATP = oxaloacetate + ADP + phosphate + H(+) [RHEA:20844]
